A KEGG organism pathway
Organism: Thermoanaerobacterium thermosaccharolyticum DSM 571 (Prokaryotes > Bacteria > Clostridia > Thermoanaerobacterium)
Projected from a reference pathway through KEGG orthologs, so not all of it need apply to this organism.

Reaction sequence 1
Step 1: L-Aspartate => 4-Phospho-L-aspartate. ATP + L-Aspartate <=> ADP + 4-Phospho-L-aspartate (R00480, EC 2.7.2.4). Catalysed by aspartate kinase: Tthe_1398.
Step 2: 4-Phospho-L-aspartate => L-Aspartate 4-semialdehyde. L-Aspartate 4-semialdehyde + Orthophosphate + NADP+ <=> 4-Phospho-L-aspartate + NADPH + H+ (R02291, EC 1.2.1.11). Catalysed by aspartate-semialdehyde dehydrogenase: Tthe_1061.
Step 3: L-Aspartate 4-semialdehyde <=> L-Homoserine. L-Homoserine + NAD+ <=> L-Aspartate 4-semialdehyde + NADH + H+ (R01773, EC 1.1.1.3). Catalysed by homoserine dehydrogenase: Tthe_2599. Alternatively: L-Homoserine + NADP+ <=> L-Aspartate 4-semialdehyde + NADPH + H+ (R01775, EC 1.1.1.3). Catalysed by homoserine dehydrogenase: Tthe_2599.
Step 4: L-Homoserine => O-Phospho-L-homoserine. ATP + L-Homoserine <=> ADP + O-Phospho-L-homoserine (R01771, EC 2.7.1.39). Catalysed by homoserine kinase: Tthe_2597.
Step 5: O-Phospho-L-homoserine => L-Threonine. O-Phospho-L-homoserine + H2O <=> L-Threonine + Orthophosphate (R01466, EC 4.2.3.1). Catalysed by threonine synthase: Tthe_2598.

Reaction sequence 2
Step 1: Glycine + Lipoylprotein <=> [Protein]-S8-aminomethyldihydrolipoyllysine + CO2 (R03425, EC 1.4.4.2). Catalysed by glycine cleavage system P protein (glycine dehydrogenase) subunit 1: Tthe_1952; glycine cleavage system P protein (glycine dehydrogenase) subunit 2: Tthe_1953.
Step 2: [Protein]-S8-aminomethyldihydrolipoyllysine + Tetrahydrofolate <=> Dihydrolipoylprotein + 5,10-Methylenetetrahydrofolate + Ammonia (R04125, EC 2.1.2.10). Catalysed by glycine cleavage system T protein (aminomethyltransferase): Tthe_1950.
Step 3: Dihydrolipoylprotein => Lipoylprotein. Dihydrolipoylprotein + NAD+ <=> Lipoylprotein + NADH + H+ (R03815, EC 1.8.1.4). Catalysed by dihydrolipoyl dehydrogenase: Tthe_1955.
Step 4: From the substrate of step 2: Glycine + Tetrahydrofolate => Ammonia + 5,10-Methylenetetrahydrofolate. Glycine + Tetrahydrofolate + NAD+ <=> 5,10-Methylenetetrahydrofolate + Ammonia + CO2 + NADH + H+ (R01221, EC 1.4.1.27). Catalysed by glycine cleavage system P protein (glycine dehydrogenase) subunit 1: Tthe_1952; glycine cleavage system P protein (glycine dehydrogenase) subunit 2: Tthe_1953; dihydrolipoyl dehydrogenase: Tthe_1955; glycine cleavage system T protein (aminomethyltransferase): Tthe_1950; glycine cleavage system H protein: Tthe_1951.

Reaction sequence 3 (genes listed for only part of it)
Step 1: 3-Phospho-D-glycerate <=> 3-Phosphonooxypyruvate. 3-Phospho-D-glycerate + NAD+ <=> 3-Phosphonooxypyruvate + NADH + H+ (R01513, EC 1.1.1.95). Catalysed by D-3-phosphoglycerate dehydrogenase / 2-oxoglutarate reductase: Tthe_2593.
Step 2: 3-Phosphonooxypyruvate <=> O-Phospho-L-serine. Reaction R04173. No gene is listed for this step.
Step 3: O-Phospho-L-serine => L-Serine. O-Phospho-L-serine + H2O <=> L-Serine + Orthophosphate (R00582, EC 3.1.3.3). Catalysed by phosphoserine phosphatase: Tthe_1357.

Further reactions
  Glycine <=> L-Serine. 5,10-Methylenetetrahydrofolate + Glycine + H2O <=> Tetrahydrofolate + L-Serine (R00945, EC 2.1.2.1). Catalysed by glycine hydroxymethyltransferase: Tthe_0569.
  L-Serine => Pyruvate. L-Serine <=> Pyruvate + Ammonia (R00220, EC 4.3.1.17). Catalysed by L-serine dehydratase: Tthe_1635, Tthe_1636.
  L-Threonine <=> Glycine. L-Threonine <=> Glycine + Acetaldehyde (R00751, EC 4.1.2.48). Catalysed by threonine aldolase: Tthe_0226.
  Glycine <=> L-Allothreonine. L-Allothreonine <=> Glycine + Acetaldehyde (R06171, EC 4.1.2.48). Catalysed by threonine aldolase: Tthe_0226.
  L-Serine => L-Tryptophan. L-Serine + Indoleglycerol phosphate <=> L-Tryptophan + D-Glyceraldehyde 3-phosphate + H2O (R02722, EC 4.2.1.20). Catalysed by tryptophan synthase alpha chain: Tthe_1231; tryptophan synthase beta chain: Tthe_1230.
  D-Glycerate => 2-Phospho-D-glycerate. D-Glycerate + ATP <=> 2-Phospho-D-glycerate + ADP (R08572, EC 2.7.1.165). Catalysed by glycerate 2-kinase: Tthe_2595.
  2-Phospho-D-glycerate <=> 3-Phospho-D-glycerate (R01518, EC 5.4.2.12). Catalysed by 2,3-bisphosphoglycerate-independent phosphoglycerate mutase: Tthe_2018.

Compounds on the reference map, across all species
CO2; Ammonia; Pyruvate; Glycine; Glyoxylate; L-Aspartate; L-Serine; L-Tryptophan; L-Cysteine; Tetrahydrofolate; 2-Oxobutanoate; Choline; 5,10-Methylenetetrahydrofolate; Hydroxypyruvate; L-Threonine; 3-Phospho-D-glycerate; Sarcosine; D-Glycerate; L-Homoserine; Creatine; 5-Aminolevulinate; L-Aspartate 4-semialdehyde; Methylglyoxal; Betaine aldehyde; Guanidinoacetate; 2-Phospho-D-glycerate; Betaine; D-Serine; 1,3-Diaminopropane; O-Phospho-L-serine; N,N-Dimethylglycine; O-Phospho-L-homoserine; [Protein]-S8-aminomethyldihydrolipoyllysine; Aminoacetone; Lipoylprotein; L-Cystathionine; Phosphatidylserine; Dihydrolipoylprotein; 4-Phospho-L-aspartate; (R)-1-Aminopropan-2-ol; 3-Phosphonooxypyruvate; L-2,4-Diaminobutanoate; L-2-Amino-3-oxobutanoic acid; L-Allothreonine; Ectoine; N(gamma)-Acetyldiaminobutyrate; 5-Hydroxyectoine; N(alpha)-Acetyl-L-2,4-diaminobutyrate

Name of this pathway: Glycine, serine and threonine metabolism - Thermoanaerobacterium thermosaccharolyticum DSM 571
KEGG pathway ttm00260
Class: Metabolism > Amino acid metabolism

Serine is derived from 3-phospho-D-glycerate, an intermediate of glycolysis, and glycine is derived from serine. Threonine is an essential amino acid, which animals cannot synthesize. In bacteria and plants, threonine is derived from aspartate.

Modules complete in this genome
  Threonine biosynthesis, aspartate => homoserine => threonine (M00018)
  Glycine cleavage system (M00621)

Related pathways
  Glycolysis / Gluconeogenesis; Citrate cycle (TCA cycle); Purine metabolism; Alanine, aspartate and glutamate metabolism; Cysteine and methionine metabolism; Valine, leucine and isoleucine biosynthesis; Lysine biosynthesis; Arginine and proline metabolism; Cyanoamino acid metabolism; D-Amino acid metabolism; Glycerophospholipid metabolism; Sphingolipid metabolism; Pyruvate metabolism; Glyoxylate and dicarboxylate metabolism; Propanoate metabolism; Methane metabolism; Porphyrin metabolism; Sulfur metabolism
